L-kynurenine degradation in Petasospora fabianii

Class: Amino-acid degradation. Proteins placed by automatic annotation (unreviewed entries).

Sub-pathway: L-alanine and anthranilate from L-kynurenine
Step 1 of 1: kynureninase (EC 3.7.1.3). Genes: BNA5 (BON22_3316, A0A1V2L5N0)
  L-kynurenine + H2O = anthranilate + L-alanine + H(+) [RHEA:16813]
  3-hydroxy-L-kynurenine + H2O = 3-hydroxyanthranilate + L-alanine + H(+) [RHEA:25143]
